Organism: Zea mays
Source: MapMan bin assignment (PLAZA 5.0)

Component ALY (4):
LOC100217142, LOC100272535, LOC103634898, Zm00001eb121680

Component LIN52-like (2):
- LOC100272339 (uncharacterized LOC100272339)
- LOC100278236 (uncharacterized LOC100278236)

Component TCX5/6 (4):
- LOC103636625 (protein tesmin/TSO1-like CXC 5)
- LOC100383445 (CPP transcription factor)
- LOC100304343 (uncharacterized LOC100304343)
- LOC100381595 (uncharacterized LOC100381595)

E2F-DP dimer (11):
- LOC100285220 (transcription factor E2F3)
- LOC103636175 (transcription factor-like protein DPB)
- LOC100283679 (uncharacterized LOC100283679)
- Zm00001eb292470
- Zm00001eb389000
- LOC100273419 (uncharacterized LOC100273419)
- LOC100383020 (Transcription factor-like protein DPB)
- LOC100279729 (transcription factor E2F3)
- LOC100192057 (uncharacterized LOC100192057)
- LOC103648671 (transcription factor E2FA)
- LOC100285276 (uncharacterized LOC100285276)

MapMan bin: Cell cycle organisation > cell cycle control > regulation > MuvB/DREAM regulatory complexes
Identifier: 13.1.2.1
Parent bin: Cell cycle organisation > cell cycle control > regulation
Child terms with annotated genes: Cell cycle organisation > cell cycle control > regulation > MuvB/DREAM regulatory complexes > component ALY (4); Cell cycle organisation > cell cycle control > regulation > MuvB/DREAM regulatory complexes > component LIN52-like (2); Cell cycle organisation > cell cycle control > regulation > MuvB/DREAM regulatory complexes > component TCX5/6 (4); Cell cycle organisation > cell cycle control > regulation > MuvB/DREAM regulatory complexes > E2F-DP dimer (11)
